Organism: Zea mays
Source: CornCyc table of 20230103 (computationally predicted pathway/genome database)

Reaction steps:
1. ATP + D-myo-inositol 1,3,4,5,6-pentakisphosphate => ADP + phytate + H+ (EC 2.7.1.158)
   enzyme: inositol-1,3,4,5,6-pentakisphosphate 2-kinase, encoded by Zm00001eb067500, Zm00001eb432760
2. ATP + phytate => ADP + 1D-myoinositol 5-diphosphate 1,2,3,4,6-pentakisphosphate (EC 2.7.4.21)
   enzyme: inositol hexakisphosphate kinase, encoded by Zm00001eb053420, Zm00001eb151610
3. 1D-myoinositol 5-diphosphate 1,2,3,4,6-pentakisphosphate + ATP => 3,5-bisdiphosphoinositol-1D-myo-inositol 2,3,4,6-tetrakisphosphate + ADP (EC 2.7.4.24)
   no enzyme is linked to this step in the database
4. ATP + phytate => ADP + 1D-myo-inositol 1-diphosphate 2,3,4,5,6-pentakisphosphate (EC 2.7.4.24)
   enzyme: inositol hexakisphosphate 1-kinase, encoded by Zm00001eb053420, Zm00001eb151610
   follows step 1
5. 1D-myo-inositol 1-diphosphate 2,3,4,5,6-pentakisphosphate + ATP => 1D-myo-inositol 1,5-bis(diphosphate) 2,3,4,6-tetrakisphosphate + ADP (EC 2.7.4.21, 2.7.4.24)
   enzyme: 1-diphosphoinositol pentakisphosphate 5-kinase, encoded by Zm00001eb053420, Zm00001eb151610
6. ATP + phytate + H+ => ADP + 1D-myo-inositol 3-diphosphate 1,2,4,5,6-pentakisphosphate (EC 2.7.4)
   no enzyme is linked to this step in the database
   follows step 1
7. 1D-myo-inositol 3-diphosphate 1,2,4,5,6-pentakisphosphate + ATP => 3,5-bisdiphosphoinositol-1D-myo-inositol 2,3,4,6-tetrakisphosphate + ADP + H+ (EC 2.7.4.24)
   no enzyme is linked to this step in the database
8. 1D-myoinositol 5-diphosphate 1,2,3,4,6-pentakisphosphate + ATP => 1D-myo-inositol 1,5-bis(diphosphate) 2,3,4,6-tetrakisphosphate + ADP (EC 2.7.4.24)
   enzyme: 5-diphosphoinositol-pentakisphosphate 1-kinase, encoded by Zm00001eb053420, Zm00001eb151610
   follows step 2
9. ATP + D-myo-inositol 1,3,4,5,6-pentakisphosphate => a diphospho-1D-myo-inositol tetrakisphosphate + ADP (EC 2.7.1)
   no enzyme is linked to this step in the database

Genes (4): Zm00001eb067500, Zm00001eb432760, Zm00001eb053420, Zm00001eb151610

The pathway described above is: inositol diphosphates biosynthesis

Identifier: PWY-6369
Synonyms: diphosphorylated inositol polyphosphates biosynthesis; inositol pyrophosphates biosynthesis
Pathway class: Cyclitol Biosynthesis
Evidence in the reference record: computational

Summary (from the reference record of this pathway):
In the early 1990s, two groups working independently discovered a novel subgroup of the inositol phosphate signaling family in which diphosphate groups are added to D-myo-inositol 1,3,4,5,6-pentakisphosphate and 1D-myo-inositol 1,2,3,4,5,6-hexakisphosphate [PMID 8440693, 8382679], forming compounds that are now known as "inositol pyrophosphates" or "diphosphoinositol polyphosphates" [PMID 16429326]. These molecules have been reported to be involved in the regulation of vesicle trafficking [PMID 12391334], transcription [PMID 12828642], chemotaxis [PMID 13678580], telomere maintenance [PMID 15561716, 15665079], apoptosis [PMID 15533939, 11337497], and DNA repair [PMID 11851397], and to mediate environmental stress responses [PMID 11956213, 15316027, 15342793, 15936174].

The concentration of the molecules appear to be tightly regulated with an extremely rapid turnover [PMID 19326391]. By inhibiting the enzymes that remove the pyrophosphate groups (encoded by NUDT3, NUDT4, NUDT10 and NUDT11) it was possible to calculate that their cellular pools were normally turning over at least 10 times every 40 min [PMID 8343137].

The pathway that leads to the biosynthesis of inositol pyrophosphates has been illucidated. Two main classes of enzymes are involved in yeast and mammals: 5-kinases (encoded in mammals by IP6K1, IP6K2 and IP6K3, and in yeast by KcsI) [PMID 10574768, 11502751] and 1/3 kinases (encoded in mammals by PPIP5K1 and PPIP5K2 and in yeast by Vip1) [PMID 17412958, 18981179].

All of these enzymes can phosphorylate 1D-myo-inositol 1,2,3,4,5,6-hexakisphosphate, generating either 1D-myoinositol 5-diphosphate 1,2,3,4,6-pentakisphosphate (in the case of IP6K) or a mixture of 1D-myo-inositol 1-diphosphate 2,3,4,5,6-pentakisphosphate and 1D-myo-inositol 3-diphosphate 1,2,4,5,6-pentakisphosphate (in the case of PPIP5K). These compounds, which contain a single pyrophosphate, are also known simply as InsP7. In addition, each enzyme class can continue to phosphorylate the product of the other enzyme class, resulting in a mixture of 1D-myo-inositol 1,5-bis(diphosphate) 2,3,4,6-tetrakisphosphate and 3,5-bisdiphosphoinositol-1D-myo-inositol 2,3,4,6-tetrakisphosphate, also known as InsP8 [PMID 18981179].

Another inositol pyrophosphate that is found in cells is a diphospho-1D-myo-inositol tetrakisphosphate, whose exact stereomeric structure has not been defined yet. This compound is synthesized from D-myo-inositol 1,3,4,5,6-pentakisphosphate by the three IP6K [PMID 10827188], as well as the inositol 1,3,4,6-tetrakisphosphate 5-kinase (IPMK) [PMID 11226235].
